EMBL GEMs Erwinia tracheiphila PSU 1: Transport, extracellular
Organism: Erwinia tracheiphila PSU 1
37 reactions and 19 genes.
The model file names no subsystems; reactions are grouped by the subsystem or pathway that their identifiers have in BiGG, VMH, KEGG or MetaCyc, so a group may be only a fragment of its pathway.

- Acetaldehyde [extracellular space] <-> Acetaldehyde [cytosol]. Acetaldehyde reversible transport, spontaneous (no gene).
- Adenine [extracellular space] + H+ [extracellular space] -> Adenine [cytosol] + H+ [cytosol]. Adenine transport in via proton symport, encoded by WP_016191355.1.
- L-Alanine [extracellular space] + H+ [extracellular space] <-> L-Alanine [cytosol] + H+ [cytosol]. L alanine reversible transport via proton symport, encoded by WP_016189590.1.
- L-Aspartate [extracellular space] + 2 H+ [extracellular space] -> L-Aspartate [cytosol] + 2 H+ [cytosol]. Aspartate transport via proton symport (2 H), encoded by WP_016191538.1.
- Butyrate (n-C4:0) [extracellular space] + H+ [extracellular space] <-> Butyrate (n-C4:0) [cytosol] + H+ [cytosol]. Butyrate transport via proton symport, reversible, no gene assigned.
- Choline [extracellular space] + H+ [extracellular space] <-> Choline [cytosol] + H+ [cytosol]. Choline transport via proton symport, no gene assigned.
- CO2 [extracellular space] <-> CO2 [cytosol]. CO2 transporter via diffusion, spontaneous (no gene).
- Deoxyadenosine [extracellular space] + H+ [extracellular space] -> Deoxyadenosine [cytosol] + H+ [cytosol]. Deoxyadenosine transport in via proton symport, encoded by WP_016190140.1.
- Deoxycytidine [extracellular space] + H+ [extracellular space] -> Deoxycytidine [cytosol] + H+ [cytosol]. Deoxycytidine transport in via proton symport, encoded by WP_016190140.1.
- Deoxyuridine [extracellular space] + H+ [extracellular space] -> Deoxyuridine [cytosol] + H+ [cytosol]. Deoxyuridine transport in via proton symport, encoded by WP_016190140.1.
- Ethanolamine [extracellular space] <-> Ethanolamine [cytosol]. Ethanolamine transport via diffusion  extracellular, no gene assigned.
- Formate [extracellular space] <-> Formate [cytosol]. Formate transport via diffusion, encoded by WP_016189671.1.
- Fumarate [extracellular space] + 2 H+ [extracellular space] -> Fumarate [cytosol] + 2 H+ [cytosol]. Fumarate transport via proton symport (2 H), encoded by WP_016191538.1.
- D-Glucose [extracellular space] + H+ [extracellular space] -> D-Glucose [cytosol] + H+ [cytosol]. D-glucose transport in via proton symport, encoded by WP_016190284.1.
- D-Glyceraldehyde [extracellular space] <-> D-Glyceraldehyde [cytosol]. Glyceraldehyde facilitated diffusion, encoded by WP_016191269.1.
- Glycerol [cytosol] <-> Glycerol [extracellular space]. Glycerol transport via channel, encoded by WP_016191269.1.
- Glycine [extracellular space] + H+ [extracellular space] <-> Glycine [cytosol] + H+ [cytosol]. Glycine reversible transport via proton symport, encoded by WP_016189590.1.
- Guanine [extracellular space] + H+ [extracellular space] -> Guanine [cytosol] + H+ [cytosol]. Guanine reversible transport via proton symport, encoded by WP_016191355.1.
- H2O [extracellular space] <-> H2O [cytosol]. H2O transport via diffusion, spontaneous (no gene).
- Hydrogen sulfide [extracellular space] <-> Hydrogen sulfide [cytosol]. H2St, spontaneous (no gene).
- H+ [extracellular space] + Potassium [extracellular space] -> H+ [cytosol] + Potassium [cytosol]. Potassium reversible transport  via proton symport, encoded by WP_016192288.1.
- H+ [extracellular space] + L-Lysine [extracellular space] -> H+ [cytosol] + L-Lysine [cytosol]. L lysine reversible transport via proton symport, encoded by WP_016192927.1.
- 2 H+ [extracellular space] + L-Malate [extracellular space] -> 2 H+ [cytosol] + L-Malate [cytosol]. Malate transport via proton symport (2 H), encoded by WP_016191538.1.
- Sodium [cytosol] + H+ [extracellular space] -> H+ [cytosol] + Sodium [extracellular space]. Sodium proton antiporter  HNA is 11, encoded by WP_016189465.1 or WP_020322968.1.
- Ammonium [extracellular space] <-> Ammonium [cytosol]. Ammonia reversible transport, encoded by WP_087949710.1 (can also be spontaneous).
- NMN [extracellular space] -> NMN [cytosol]. NMN permease, encoded by WP_016191977.1.
- O2 [extracellular space] <-> O2 [cytosol]. O2 transport  diffusion, spontaneous (no gene).
- H+ [extracellular space] + Phosphate [extracellular space] <-> H+ [cytosol] + Phosphate [cytosol]. Phosphate reversible transport via symport, encoded by WP_040465584.1.
- Sodium [extracellular space] + (R)-Pantothenate [extracellular space] <-> Sodium [cytosol] + (R)-Pantothenate [cytosol]. Pantothenate sodium symporter, encoded by WP_016190615.1.
- H+ [extracellular space] + L-Proline [extracellular space] <-> H+ [cytosol] + L-Proline [cytosol]. L proline reversible transport via proton symport, encoded by WP_016191141.1.
- Sodium [extracellular space] + L-Serine [extracellular space] -> Sodium [cytosol] + L-Serine [cytosol]. L-serine via sodium symport, encoded by WP_016190838.1.
- 2 Sodium [extracellular space] + Sulfate [extracellular space] -> 2 Sodium [cytosol] + Sulfate [cytosol]. SO4t4 2, encoded by WP_016190011.1.
- Spermidine [cytosol] + H+ [extracellular space] -> H+ [cytosol] + Spermidine [extracellular space]. Spermidine transport out via proton antiport, encoded by WP_016190674.1.
- 2 H+ [extracellular space] + Succinate [extracellular space] -> 2 H+ [cytosol] + Succinate [cytosol]. Succinate transport via proton symport (2 H), encoded by WP_016191538.1.
- Sodium [extracellular space] + L-Threonine [extracellular space] -> Sodium [cytosol] + L-Threonine [cytosol]. L-threonine  via sodium symport, encoded by WP_016190838.1.
- Urea [extracellular space] <-> Urea [cytosol]. Urea transport via facilitate diffusion, encoded by WP_016191269.1.
- H+ [extracellular space] + Uridine [extracellular space] -> H+ [cytosol] + Uridine [cytosol]. Uridine transport in via proton symport, encoded by WP_016190140.1.

Genes: WP_016191355.1, WP_016189590.1, WP_016191538.1, WP_016190140.1, WP_016189671.1, WP_016190284.1, WP_016191269.1, WP_016192288.1, WP_016192927.1, WP_016189465.1, WP_020322968.1, WP_087949710.1, WP_016191977.1, WP_040465584.1, WP_016190615.1, WP_016191141.1, WP_016190838.1, WP_016190011.1, WP_016190674.1